Mycobactin biosynthesis in Streptomyces glebosus

Class: Siderophore biosynthesis. Proteins placed by automatic annotation (unreviewed entries).

Other members. Genes: Sgleb_19770 (A0A640SSE5), Sgleb_58560 (A0A640T281)
